Pathway: Glycosylphosphatidylinositol (GPI)-anchor biosynthesis - Myotis yumanensis (Yuma myotis)
KEGG pathway myum00563
Organism: Myotis yumanensis (Yuma myotis) (Eukaryotes > Animals > Mammals > Chiroptera)
Genes are placed on KEGG's reference pathway by orthology. The organism may not use every step.
Class: Metabolism > Glycan biosynthesis and metabolism

[GPI-anchor remodeling (module M00983, complete in this genome)]
1) C22970 => C22971. C22970 + H2O <=> C22971 + Hexadecanoic acid (R13398, EC 3.-.-.-). Catalysed by GPI inositol-deacylase: PGAP1 (139014883).
2) C22971 => C22963. C22971 + H2O <=> C22963 + Ethanolamine phosphate (R13399, EC 3.1.-.-). Catalysed by ethanolamine phosphate phosphodiesterase: MPPE1 (139014028).
3) C22963 => C22964. C22963 + H2O <=> C22964 + Unsaturated fatty acid (R13394, EC 3.1.1.-). Catalysed by post-GPI attachment to proteins factor 3: PGAP3 (138993922).
4) C22964 => C22965. C22964 + Stearoyl-CoA <=> C22965 + CoA (R13396, EC 2.3.1.-). Catalysed by post-GPI attachment to proteins factor 2: PGAP2 (139017291).

[GPI-anchor biosynthesis, core oligosaccharide (module M00065, partly present)]
1) 1-Phosphatidyl-D-myo-inositol => (GlcNAc)1 (Ino-P)1. UDP-N-acetyl-D-glucosamine + 1-Phosphatidyl-D-myo-inositol <=> UDP + G00143 (R05916, EC 2.4.1.198). Catalysed by phosphatidylinositol N-acetylglucosaminyltransferase subunit H: PIGH (139012272); phosphatidylinositol N-acetylglucosaminyltransferase subunit C: PIGC (138996386); phosphatidylinositol N-acetylglucosaminyltransferase subunit Q: PIGQ (139009232); phosphatidylinositol N-acetylglucosaminyltransferase subunit P: PIGP (139004299); dolichol phosphate-mannose biosynthesis regulatory protein: DPM2 (139020743); phosphatidylinositol N-acetylglucosaminyltransferase subunit Y: PIGY (138993630), 139003002.
2) (GlcNAc)1 (Ino-P)1 => (GlcN)1 (Ino-P)1. G00143 + H2O <=> G00144 + Acetate (R05917, EC 3.5.1.89). Catalysed by N-acetylglucosaminylphosphatidylinositol deacetylase: PIGL (138993843).
3) (GlcN)1 (Ino-P)1 => (GlcN)1 (Ino(acyl)-P)1. Reaction R05918. No gene is listed for this step.
4) (GlcN)1 (Ino(acyl)-P)1 => (GlcN)1 (Ino(acyl)-P)1 (Man)1. Dolichyl phosphate D-mannose + G00145 <=> Dolichyl phosphate + G00146 (R05919, EC 2.4.1.-). Catalysed by GPI mannosyltransferase 1 subunit M: PIGM (138995398); GPI mannosyltransferase 1 subunit X: PIGX (139002645).
5) (GlcN)1 (Ino(acyl)-P)1 (Man)1 <=> (GlcN)1 (Ino(acyl)-P)1 (Man)2. G00146 + Dolichyl phosphate D-mannose <=> G13128 + Dolichyl phosphate (R12350, EC 2.4.1.-). Catalysed by GPI mannosyltransferase 2: PIGV (139003047).
6) (GlcN)1 (Ino(acyl)-P)1 (Man)2 <=> (GlcN)1 (Ino(acyl)-P)1 (Man)2 (EtN)1 (P)1. G13128 + Phosphatidylethanolamine <=> G00148 + 1,2-Diacyl-sn-glycerol (R12351, EC 2.7.-.-). Catalysed by GPI ethanolamine phosphate transferase 1: PIGN (139013918).
7) (GlcN)1 (Ino(acyl)-P)1 (Man)2 (EtN)1 (P)1 => (GlcN)1 (Ino(acyl)-P)1 (Man)3 (EtN)1 (P)1. Dolichyl phosphate D-mannose + G00148 <=> Dolichyl phosphate + G00149 (R05922, EC 2.4.1.-). Catalysed by GPI mannosyltransferase 3: PIGB (139015071).
8) (GlcN)1 (Ino(acyl)-P)1 (Man)3 (EtN)1 (P)1 => (GlcN)1 (Ino(acyl)-P)1 (Man)3 (EtN)2 (P)2. Phosphatidylethanolamine + G00149 <=> 1,2-Diacyl-sn-glycerol + G13044 (R08107, EC 2.7.-.-). Catalysed by GPI ethanolamine phosphate transferase 2/3 subunit F: PIGF (139019871); GPI ethanolamine phosphate transferase 3 subunit O: PIGO (139021084).
9) (GlcN)1 (Ino(acyl)-P)1 (Man)3 (EtN)2 (P)2 => (GlcN)1 (Ino(acyl)-P)1 (Man)3 (EtN)3 (P)3. Phosphatidylethanolamine + G13044 <=> 1,2-Diacyl-sn-glycerol + G13152 (R12702, EC 2.7.-.-). Catalysed by GPI ethanolamine phosphate transferase 2/3 subunit F: PIGF; ethanolamine phosphate transferase 2 subunit G: PIGG (138998667).

[Further reactions]
- (GlcN)1 (Ino-P)1 => 6-(alpha-D-glucosaminyl)-1D-myo-inositol. G00144 + H2O <=> 6-(alpha-D-glucosaminyl)-1D-myo-inositol + Phosphatidate (R06623, EC 3.1.4.50). Catalysed by glycosylphosphatidylinositol phospholipase D: GPLD1 (138996269).
- Dolichyl phosphate D-mannose + (GlcN)1 (Ino(acyl)-P)1 (Man)3 (EtN)1 (P)1 => (GlcN)1 (Ino(acyl)-P)1 (Man)4 (EtN)1 (P)1. Dolichyl phosphate D-mannose + G00149 <=> Dolichyl phosphate + G00140 (R07129, EC 2.4.1.-). Catalysed by GPI mannosyltransferase 4: PIGZ (139003959).
- (GlcN)1 (Ino(acyl)-P)1 (Man)4 (EtN)1 (P)1 + Phosphatidylethanolamine => (GlcN)1 (Ino(acyl)-P)1 (Man)4 (EtN)2 (P)2. Phosphatidylethanolamine + G00140 <=> 1,2-Diacyl-sn-glycerol + G00141 (R05923, EC 2.7.-.-). Catalysed by GPI ethanolamine phosphate transferase 2/3 subunit F: PIGF; GPI ethanolamine phosphate transferase 3 subunit O: PIGO.
- (GlcN)1 (Ino(acyl)-P)1 (Man)4 (EtN)2 (P)2 + Phosphatidylethanolamine => (GlcN)1 (Ino(acyl)-P)1 (Man)4 (EtN)3 (P)3. Phosphatidylethanolamine + G00141 <=> 1,2-Diacyl-sn-glycerol + G00151 (R05924, EC 2.7.-.-). Catalysed by GPI ethanolamine phosphate transferase 2/3 subunit F: PIGF; ethanolamine phosphate transferase 2 subunit G: PIGG.
- C22972 => Hexadecanoic acid + C22966. C22972 + H2O <=> C22966 + Hexadecanoic acid (R12687, EC 3.-.-.-). Catalysed by GPI inositol-deacylase: PGAP1.
- C22966 => C22967. C22966 + H2O <=> C22967 + Unsaturated fatty acid (R13395, EC 3.1.1.-). Catalysed by post-GPI attachment to proteins factor 3: PGAP3.
- (GlcN)1 (Man)3 (EtN)2 (P)2 (protein)1 (Ino-P)1 => (GalNAc)1 (GlcN)1 (Man)3 (EtN)2 (P)2 (protein)1 (Ino-P)1. UDP-N-acetyl-D-galactosamine + G13046 <=> UDP + G13350 (R13390). Catalysed by post-GPI attachment to proteins factor 4: PGAP4 (139020939).
- (GalNAc)1 (GlcN)1 (Man)3 (EtN)2 (P)2 (protein)1 (Ino-P)1 => (Gal)1 (GalNAc)1 (GlcN)1 (Man)3 (EtN)2 (P)2 (protein)1 (Ino-P)1. UDP-D-galactose + G13350 <=> UDP + G13351 (R13391, EC 2.4.1.62). Catalysed by ganglioside galactosyltransferase: B3GALT4 (139013268).

[Other genes on the map]
- GPAA1 (138993050): GPI-anchor transamidase subunit GAA1 [K05289]
- PIGK (139003481): GPI-anchor transamidase subunit K [K05290]
- PIGS (138993975): GPI-anchor transamidase subunit S [K05291]
- PIGT (139014109): GPI-anchor transamidase subunit T [K05292]
- PIGU (139013825): GPI-anchor transamidase subunit U [K05293]

[Modules complete in this genome]
- GPI-anchor remodeling (M00983)
